Predicted complex CDO1-TXNRD1
Organism: Homo sapiens
Complex Portal accession: CPX-23883

Components:
1. CDO1 (Cysteine dioxygenase type 1, UniProt Q16878)
2. TXNRD1 (Thioredoxin reductase 1, cytoplasmic, UniProt Q16881)

hu.MAP: huMAP3_05902.1
Evidence: machine learning method evidence used in automatic assertion (ECO:0008004)